Organism: Psychrobacillus lasiicapitis. Proteins placed by automatic annotation (unreviewed entries).

Other members. Genes: phaC (FG382_16160, A0A544T1Z4)

Pathway: poly-(R)-3-hydroxybutanoate biosynthesis (biopolymer metabolism) in Psychrobacillus lasiicapitis.
